# Taurine and hypotaurine metabolism - Parazoarcus communis
KEGG pathway acom00430
Organism: Parazoarcus communis (Prokaryotes > Bacteria > Betaproteobacteria > Parazoarcus)
Derived from the reference map by orthology, which does not show that the pathway is active here.
Class: Metabolism > Metabolism of other amino acids

## Phosphate acetyltransferase-acetate kinase pathway, acetyl-CoA => acetate (module M00579, complete in this genome)
1) Acetyl-CoA <=> Acetyl phosphate. Acetyl-CoA + Orthophosphate <=> CoA + Acetyl phosphate (R00230, EC 2.3.1.8). Catalysed by phosphate acetyltransferase: pta (CEW83_03350), CEW83_12440.
2) Acetyl phosphate <=> Acetate. ATP + Acetate <=> ADP + Acetyl phosphate (R00315, EC 2.7.2.1). Catalysed by acetate kinase: CEW83_03290, CEW83_12445.

## Further reactions
Sulfoacetaldehyde => Acetyl phosphate + Sulfite. Sulfoacetaldehyde + Orthophosphate <=> Acetyl phosphate + Sulfite (R05651, EC 2.3.3.15). Catalysed by sulfoacetaldehyde acetyltransferase: xsc (CEW83_03225), xsc (CEW83_03355).
L-Glutamate => 2-Oxoglutarate. L-Glutamate + NAD+ + H2O <=> 2-Oxoglutarate + Ammonia + NADH + H+ (R00243, EC 1.4.1.2). Catalysed by glutamate dehydrogenase: CEW83_19330.
Taurine => Sulfoacetaldehyde. Taurine + H2O + 2 Ferricytochrome c <=> Sulfoacetaldehyde + Ammonia + 2 Ferrocytochrome c + 2 H+ (R01685, EC 1.4.2.-). Catalysed by taurine dehydrogenase small subunit: CEW83_03195; taurine dehydrogenase large subunit: CEW83_03190.
Taurine => 5-L-Glutamyl-taurine. (5-L-Glutamyl)-peptide + Taurine <=> Peptide + 5-L-Glutamyl-taurine (R01687, EC 2.3.2.2). Catalysed by gamma-glutamyltranspeptidase / glutathione hydrolase: ggt (CEW83_08060).

## Compounds on the reference map, across all species
Pyruvate; Acetyl-CoA; L-Glutamate; 2-Oxoglutarate; Acetate; L-Alanine; Acetaldehyde; Sulfite; L-Cysteine; Acetyl phosphate; Taurine; L-Cysteate; Hypotaurine; Sulfoacetaldehyde; 3-Sulfino-L-alanine; Cysteamine; Taurocyamine; N-Phosphotaurocyamine; Taurocholate; 2-Hydroxyethanesulfonate; 5-L-Glutamyl-taurine; Aminoacetaldehyde; Sulfoacetate; Sulfoacetyl-CoA

## Modules complete in this genome
Phosphate acetyltransferase-acetate kinase pathway, acetyl-CoA => acetate (M00579)

## Related pathways
Cysteine and methionine metabolism; Cyanoamino acid metabolism; Glutathione metabolism; Pyruvate metabolism; Sulfur metabolism
